Oxidative phosphorylation in Candidatus Synechococcus spongiarum

Class: Energy metabolism. Proteins placed by automatic annotation (unreviewed entries).

Member: cytochrome-c oxidase (EC 7.1.1.9). Genes: FLM9_90 (A0A171DI64)
  4 Fe(II)-[cytochrome c] + O2 + 8 H(+)(in) = 4 Fe(III)-[cytochrome c] + 2 H2O + 4 H(+)(out) [RHEA:11436]
